A KEGG organism pathway
Organism: Rhodoluna lacicola (Prokaryotes > Bacteria > Actinomycetota > Rhodoluna)
Projected from a reference pathway through KEGG orthologs, so not all of it need apply to this organism.

## Genes
- Rhola_00011850: Superfamily I DNA and RNA helicase [K03657; EC 5.6.2.4]
- Rhola_00003910: Superfamily I DNA and RNA helicase [K03657; EC 5.6.2.4]
- Rhola_00003940: Superfamily I DNA and RNA helicase [K03657; EC 5.6.2.4]
- Rhola_00009860: exodeoxyribonuclease VII, large subunit [K03601; EC 3.1.11.6]
- Rhola_00009870: exodeoxyribonuclease VII, small subunit [K03602; EC 3.1.11.6]
- Rhola_00005640: Single-stranded DNA-binding protein [K03111]
- Rhola_00013910: Single-stranded DNA-binding protein [K03111]
- Rhola_00008490: DNA-directed DNA polymerase III (polc) [K02337; EC 2.7.7.7]
- Rhola_00000020: DNA polymerase III, beta subunit [K02338; EC 2.7.7.7]
- Rhola_00003110: DNA polymerase III, subunit gamma and tau [K02343; EC 2.7.7.7]
- Rhola_00006100: DNA polymerase III, delta subunit [K02340; EC 2.7.7.7]
- Rhola_00003280: DNA polymerase III, gamma/tau subunits [K02341; EC 2.7.7.7]
- Rhola_00009790: DNA polymerase III, epsilon subunit-related 3'-5' exonuclease [K02342; EC 2.7.7.7]
- Rhola_00008070: DNA polymerase III, epsilon subunit-related 3'-5' exonuclease [K02342; EC 2.7.7.7]
- Rhola_00005400: DNA ligase, NAD-dependent [K01972; EC 6.5.1.2]

Name of this pathway: Mismatch repair - Rhodoluna lacicola
KEGG pathway rla03430
Class: Genetic Information Processing > Replication and repair

DNA mismatch repair (MMR) is a highly conserved biological pathway that plays a key role in maintaining genomic stability. MMR corrects DNA mismatches generated during DNA replication, thereby preventing mutations from becoming permanent in dividing cells. MMR also suppresses homologous recombination and was recently shown to play a role in DNA damage signaling. Defects in MMR are associated with genome-wide instability, predisposition to certain types of cancer including HNPCC, resistance to certain chemotherapeutic agents, and abnormalities in meiosis and sterility in mammalian systems. The Escherichia coli MMR pathway has been extensively studied and is well characterized. In E. coli, the mismatch-activated MutS-MutL-ATP complex licenses MutH to incise the nearest unmethylated GATC sequence. UvrD and an exonuclease generate a gap. This gap is filled by pol III and DNA ligase. The GATC sites are then methylated by Dam. Several human MMR proteins have been identified based on their homology to E. coli MMR proteins. These include human homologs of MutS and MutL. Although E. coli MutS and MutL proteins are homodimers, human MutS and MutL homologs are heterodimers. The role of hemimethylated dGATC sites as a signal for strand discrimination is not conserved from E. coli to human. Human MMR is presumed to be nick-directed in vivo, and is thought to discriminate daughter and template strands using a strand-specific nick.
